CDP-diacylglycerol biosynthesis in Corynebacterium appendicis CIP 107643

Class: Phospholipid metabolism. Proteins placed by automatic annotation (unreviewed entries).

Sub-pathway: CDP-diacylglycerol from sn-glycerol 3-phosphate
Step 3 of 3: phosphatidate cytidylyltransferase (EC 2.7.7.41). Genes: SAMN05444817_103180 (A0A1N7J224)
  a 1,2-diacyl-sn-glycero-3-phosphate + CTP + H(+) = a CDP-1,2-diacyl-sn-glycerol + diphosphate [RHEA:16229]
